Organism: Sequoiadendron giganteum
Source: MapMan bin assignment (PLAZA 5.0)

Genes assigned to this bin (3):
- SEGI_37042
- SEGI_29948
- SEGI_34754

MapMan bin: Protein biosynthesis > ribosome biogenesis > large ribosomal subunit (LSU) > LSU processome > pre-60S ribosomal subunit nuclear export > export factor (MRT4)
Identifier: 17.1.2.2.2.6
Parent bin: Protein biosynthesis > ribosome biogenesis > large ribosomal subunit (LSU) > LSU processome > pre-60S ribosomal subunit nuclear export
